L-serine biosynthesis in Novosphingobium guangzhouense

Class: Amino-acid biosynthesis. Proteins placed by automatic annotation (unreviewed entries).

Sub-pathway: L-serine from 3-phospho-D-glycerate
Step 1 of 3: phosphoglycerate dehydrogenase (EC 1.1.1.95); 2-oxoglutarate reductase (EC 1.1.1.399). Genes: A8V01_02950 (A0A2K2G658)
  (2R)-3-phosphoglycerate + NAD(+) = 3-phosphooxypyruvate + NADH + H(+) [RHEA:12641]
  (R)-2-hydroxyglutarate + NAD(+) = 2-oxoglutarate + NADH + H(+) [RHEA:49612]
Step 2 of 3: phosphoserine transaminase (EC 2.6.1.52). Genes: A8V01_02945 (A0A2K2G650)
  O-phospho-L-serine + 2-oxoglutarate = 3-phosphooxypyruvate + L-glutamate [RHEA:14329]
  4-(phosphooxy)-L-threonine + 2-oxoglutarate = (R)-3-hydroxy-2-oxo-4-phosphooxybutanoate + L-glutamate [RHEA:16573]
Step 3 of 3: phosphoserine phosphatase (EC 3.1.3.3). Genes: A8V01_03405 (A0A2K2G274)
  O-phospho-L-serine + H2O = L-serine + phosphate [RHEA:21208]
  O-phospho-D-serine + H2O = D-serine + phosphate [RHEA:24873]
